Organism: Rattus norvegicus (translated from human by orthology)
Modification: phosphorylation
Evidence: text mining, prediction, high-throughput screens or automatic expansion of pathway diagrams; not curated as such by hand; the effect may be indirect

Proteins and sites reported downstream:
- Stat3: Tyr705 [REACH; PMID 22303479]

Upstream protein: A6HTK3